DUMP biosynthesis in Pelusios castaneus

Class: Pyrimidine metabolism. Proteins placed by automatic annotation (unreviewed entries).

Sub-pathway: dUMP from dCTP (dUTP route)
Step 2 of 2: dUTP diphosphatase (EC 3.6.1.23). Genes: ENSPCEG00000016905.1 (A0A8C8SMR9)
  dUTP + H2O = dUMP + diphosphate + H(+) [RHEA:10248]

Not placed at a step:
Other members. Genes: ENSPCEG00000000208.1 (A0A8C8R513), ENSPCEG00000005119.1 (A0A8C8RIN9), ENSPCEG00000005602.1 (A0A8C8RK42), ENSPCEG00000006133.1 (A0A8C8RPG1), ENSPCEG00000012130.1 (A0A8C8S3E4), ENSPCEG00000016011.1 (A0A8C8SGX8), ENSPCEG00000015935.1 (A0A8C8SHC3), ENSPCEG00000015914.1 (A0A8C8SL83), ENSPCEG00000018853.1 (A0A8C8SWT2), ENSPCEG00000007504.1 (A0A8C8VI55)
